EMBL GEMs Slackia heliotrinireducens DSM 20476: Glycine and Serine Metabolism
Organism: Slackia heliotrinireducens DSM 20476
6 reactions and 5 genes.
The model file names no subsystems; reactions are grouped by the subsystem or pathway that their identifiers have in BiGG, VMH, KEGG or MetaCyc, so a group may be only a fragment of its pathway.

reaction | equation | compartment | EC | gene rule | PMID
GLYCK2: Glycerate kinase | ATP + (R)-Glycerate -> D-Glycerate 2-phosphate + ADP + H+ | cytosol | 2.7.1.31 | WP_012799541.1 | -
PGCD: Phosphoglycerate dehydrogenase | 3-Phospho-D-glycerate + NAD+ -> 3-Phosphohydroxypyruvate + H+ + NADH | cytosol | 1.1.1.95 | WP_012799907.1 | -
PSERT: Phosphoserine transaminase | 3-Phosphohydroxypyruvate + L-Glutamate -> 2-Oxoglutarate + O-Phospho-L-serine | cytosol | 2.6.1.52 | WP_012799908.1 | -
PSP_L: Phosphoserine phosphatase (L-serine) | H2O + O-Phospho-L-serine -> Phosphate + L-Serine | cytosol | 3.1.3.3 | WP_012797709.1 | -
GHMT2r: Glycine hydroxymethyltransferase, reversible | L-Serine + 5,6,7,8-Tetrahydrofolate <-> Glycine + H2O + 5,10-Methylenetetrahydrofolate | cytosol | 2.1.2.1 | WP_012799265.1 | -
GLYAT: Glycine C-acetyltransferase | Acetyl-CoA + Glycine <-> L-2-Amino-3-oxobutanoate + CoA | cytosol | 2.3.1.37 | - | -